Chlorophyll biosynthesis (light-independent) in Hyella patelloides LEGE 07179

Class: Porphyrin-containing compound metabolism. Proteins placed by automatic annotation (unreviewed entries).

Member: ferredoxin:protochlorophyllide reductase (ATP-dependent) (EC 1.3.7.7). Genes: chlN (H1P_1210008, A0A563VKE4), chlL (H1P_1210006, A0A563VKI3), chlB (H1P_620036, A0A563W1L8)
  chlorophyllide a + oxidized 2[4Fe-4S]-[ferredoxin] + 2 ADP + 2 phosphate = protochlorophyllide a + reduced 2[4Fe-4S]-[ferredoxin] + 2 ATP + 2 H2O [RHEA:28202]
Member: magnesium-protoporphyrin IX monomethyl ester (oxidative) cyclase (EC 1.14.13.81). Genes: acsF (H1P_1370005, A0A563VL25), acsF (H1P_1930014, A0A563VPG7)
  Mg-protoporphyrin IX 13-monomethyl ester + 3 NADPH + 3 O2 + 2 H(+) = 3,8-divinyl protochlorophyllide a + 3 NADP(+) + 5 H2O [RHEA:33235]
